A KEGG organism pathway
Organism: Pseudomyxococcus hansupus (Prokaryotes > Bacteria > Myxococcota > Pseudomyxococcus)
Derived from the reference map by orthology, which does not show that the pathway is active here.

[Reaction sequence 1 (genes listed for only part of it)]
1) Sulfur-carrier protein => Adenylyl-[sulfur-carrier protein]. Reaction R07459. No gene is listed for this step.
2) Adenylyl-[sulfur-carrier protein] => Thiocarboxy-[sulfur-carrier protein]. Reaction R07461. No gene is listed for this step.
3) New starting compound: Glycine => Iminoglycine. Glycine + Oxygen <=> Iminoglycine + Hydrogen peroxide (R07463, EC 1.4.3.19). Catalysed by glycine oxidase: A176_002669, A176_002347, A176_001492.
4) 1-Deoxy-D-xylulose 5-phosphate + Iminoglycine + Thiocarboxy-[sulfur-carrier protein] => 2-[(2R,5Z)-2-Carboxy-4-methylthiazol-5(2H)-ylidene]ethyl phosphate. 1-Deoxy-D-xylulose 5-phosphate + Iminoglycine + Thiocarboxy-[sulfur-carrier protein] <=> 2-[(2R,5Z)-2-Carboxy-4-methylthiazol-5(2H)-ylidene]ethyl phosphate + Sulfur-carrier protein + 2 H2O (R10247, EC 2.8.1.10). Catalysed by thiazole synthase: A176_003683.
5) 2-[(2R,5Z)-2-Carboxy-4-methylthiazol-5(2H)-ylidene]ethyl phosphate => 2-(2-Carboxy-4-methylthiazol-5-yl)ethyl phosphate. Reaction R09977. No gene is listed for this step.
6) New starting compound: Aminoimidazole ribotide => 4-Amino-2-methyl-5-(phosphooxymethyl)pyrimidine. Aminoimidazole ribotide + S-Adenosyl-L-methionine <=> 4-Amino-2-methyl-5-(phosphooxymethyl)pyrimidine + 5'-Deoxyadenosine + L-Methionine + Formate + CO (R03472, EC 4.1.99.17). Catalysed by phosphomethylpyrimidine synthase: A176_002665.
7) 4-Amino-2-methyl-5-(phosphooxymethyl)pyrimidine => 4-Amino-5-hydroxymethyl-2-methylpyrimidine diphosphate. ATP + 4-Amino-2-methyl-5-(phosphooxymethyl)pyrimidine <=> ADP + 4-Amino-5-hydroxymethyl-2-methylpyrimidine diphosphate (R04509, EC 2.7.4.7). Catalysed by hydroxymethylpyrimidine/phosphomethylpyrimidine kinase: A176_001801, A176_004763.
8) 4-Amino-5-hydroxymethyl-2-methylpyrimidine diphosphate + 2-(2-Carboxy-4-methylthiazol-5-yl)ethyl phosphate => Thiamin monophosphate. 4-Amino-5-hydroxymethyl-2-methylpyrimidine diphosphate + 2-(2-Carboxy-4-methylthiazol-5-yl)ethyl phosphate <=> Thiamin monophosphate + Diphosphate + CO2 (R10712, EC 2.5.1.3). Catalysed by thiamine-phosphate pyrophosphorylase: A176_001799, A176_003684.
9) Thiamin monophosphate => Thiamin diphosphate. ATP + Thiamin monophosphate <=> ADP + Thiamin diphosphate (R00617, EC 2.7.4.16). Catalysed by thiamine-monophosphate kinase: A176_000192.

[Reaction sequence 2 (genes listed for only part of it)]
1) 5-(2-Hydroxyethyl)-4-methylthiazole => 4-Methyl-5-(2-phosphooxyethyl)thiazole. Reaction R04448. No gene is listed for this step.
2) New starting compound: 4-Amino-5-hydroxymethyl-2-methylpyrimidine => 4-Amino-2-methyl-5-(phosphooxymethyl)pyrimidine. ATP + 4-Amino-5-hydroxymethyl-2-methylpyrimidine <=> ADP + 4-Amino-2-methyl-5-(phosphooxymethyl)pyrimidine (R03471, EC 2.7.1.49). Catalysed by hydroxymethylpyrimidine/phosphomethylpyrimidine kinase: A176_001801, A176_004763.
3) 4-Amino-2-methyl-5-(phosphooxymethyl)pyrimidine => 4-Amino-5-hydroxymethyl-2-methylpyrimidine diphosphate. Reaction R04509 (A176_001801, A176_004763), as in step 7 of reaction sequence 1.
4) 4-Amino-5-hydroxymethyl-2-methylpyrimidine diphosphate + 4-Methyl-5-(2-phosphooxyethyl)thiazole => Thiamin monophosphate. 4-Amino-5-hydroxymethyl-2-methylpyrimidine diphosphate + 4-Methyl-5-(2-phosphooxyethyl)thiazole <=> Diphosphate + Thiamin monophosphate (R03223, EC 2.5.1.3). Catalysed by thiamine-phosphate pyrophosphorylase: A176_001799, A176_003684.

[Further reactions]
  Thiamin monophosphate => Thiamine. Thiamin monophosphate + H2O <=> Thiamine + Orthophosphate (R02135, EC 3.1.3.100). Catalysed by ribosome biogenesis GTPase / thiamine phosphate phosphatase: A176_004775.
  Thiamin diphosphate => Thiamin monophosphate. Thiamin diphosphate + H2O <=> Thiamin monophosphate + Orthophosphate (R00615, EC 3.6.1.-). Catalysed by ribosome biogenesis GTPase / thiamine phosphate phosphatase: A176_004775.
  Thiamin diphosphate => Thiamin triphosphate. Thiamin diphosphate + ADP <=> Thiamin triphosphate + AMP (R11319, EC 2.7.4.3). Catalysed by adenylate kinase: A176_003627.
  Thiamine => 5-(2-Hydroxyethyl)-4-methylthiazole. Thiamine + Pyridine <=> Heteropyrithiamine + 5-(2-Hydroxyethyl)-4-methylthiazole (R02863, EC 2.5.1.2). Catalysed by thiamine pyridinylase: A176_002382.
  D-Glyceraldehyde 3-phosphate + Pyruvate => 1-Deoxy-D-xylulose 5-phosphate. Pyruvate + D-Glyceraldehyde 3-phosphate <=> 1-Deoxy-D-xylulose 5-phosphate + CO2 (R05636, EC 2.2.1.7). Catalysed by 1-deoxy-D-xylulose-5-phosphate synthase: A176_002255.
  [Enzyme]-cysteine + L-Cysteine => [Enzyme]-S-sulfanylcysteine. [Enzyme]-cysteine + L-Cysteine <=> [Enzyme]-S-sulfanylcysteine + L-Alanine (R07460, EC 2.8.1.7). Catalysed by cysteine desulfurase: A176_004884, A176_004027, A176_001887.

[Compounds on the reference map, across all species]
NAD+; Pyridoxal phosphate; Pyruvate; Glycine; Thiamin diphosphate; L-Tyrosine; L-Cysteine; D-Glyceraldehyde 3-phosphate; Thiamine; Thiamin monophosphate; 4-Amino-5-hydroxymethyl-2-methylpyrimidine; Thiamine acetic acid; Thiamin triphosphate; Aminoimidazole ribotide; 5-(2-Hydroxyethyl)-4-methylthiazole; 4-Methyl-5-(2-phosphooxyethyl)thiazole; 4-Amino-2-methyl-5-(phosphooxymethyl)pyrimidine; 4-Amino-5-hydroxymethyl-2-methylpyrimidine diphosphate; Thiamine aldehyde; 1-Deoxy-D-xylulose 5-phosphate; Iminoglycine; Sulfur-carrier protein; [Enzyme]-cysteine; [Enzyme]-S-sulfanylcysteine; Adenylyl-[sulfur-carrier protein]; Thiocarboxy-[sulfur-carrier protein]; N-Formyl-4-amino-5-aminomethyl-2-methylpyrimidine; 2-[(2R,5Z)-2-Carboxy-4-methylthiazol-5(2H)-ylidene]ethyl phosphate; 2-(2-Carboxy-4-methylthiazol-5-yl)ethyl phosphate; 4-Amino-5-aminomethyl-2-methylpyrimidine; ADP-5-ethyl-4-methylthiazole-2-carboxylate

The pathway described above: Thiamine metabolism - Pseudomyxococcus hansupus
KEGG pathway mym00730
Class: Metabolism > Metabolism of cofactors and vitamins

[Related pathways]
  Glycolysis / Gluconeogenesis; Purine metabolism; Glycine, serine and threonine metabolism; Cysteine and methionine metabolism; Phenylalanine, tyrosine and tryptophan biosynthesis; Vitamin B6 metabolism
